Organism: Rattus norvegicus (translated from human by orthology)
Modification: phosphorylation
Evidence: text mining, prediction, high-throughput screens or automatic expansion of pathway diagrams; not curated as such by hand; the effect may be indirect

Proteins and sites reported downstream:
Gsk3b: Ser9 [REACH; PMID 26022178]
Lcp2: Tyr128 [Sparser; PMID 22786724, 32774149]
Rela: Ser535 [REACH, RLIMS-P; PMID 27221592]
Rps6: Ser240 [REACH; PMID 29892299]; Ser244 [REACH; PMID 29892299]

Upstream protein: Klrk1